Organism: Mus musculus (translated from human by orthology)

Regulation collected from pathway and interaction resources:
- Klrk1 (NKG2-D type II integral membrane protein) acts on [this gene product] [Cellinker, HINT, HPRD, IntAct; PMID 12732206, 14508119, 23679194, 24223577, 11754823, 28559451, 15240696, 18544572, 19424970, 19436053, 19658097]
- F11r (Junctional adhesion molecule A) acts on [this gene product] [Cellinker; PMID 32589946]
- F3 acts on [this gene product] [Cellinker; PMID 32589946]
- Foxp3 (Forkhead box protein P3) regulates transcription of [this gene product] [HTRIdb; PMID 20554955]
- Nr1i2 (Nuclear receptor subfamily 1 group I member 2) induces transcription of [this gene product] [HTRI, HTRIdb, DoRothEA confidence D; PMID 19129222]

Target: Raet1e
Identifier: Q9CZQ6
Protein name: Retinoic acid early-inducible protein 1-epsilon